Organism: Physcomitrium patens
Source: MapMan bin assignment (MapMan store resource 542)

Genes assigned to this bin (3):
- pp3c18_17950v3.1
- pp3c21_12920v3.1
- pp3c22_6380v3.1

MapMan bin: Secondary metabolism > terpenoids > carotenoid biosynthesis > apocarotenoids > class-CCD1 carotenoid cleavage dioxygenase
Identifier: 9.1.6.3.1
Parent bin: Secondary metabolism > terpenoids > carotenoid biosynthesis > apocarotenoids
